Nucleotide excision repair - Roseomonas sp. FDAARGOS_362
KEGG pathway ros03420
Organism: Roseomonas sp. FDAARGOS_362 (Prokaryotes > Bacteria > Alphaproteobacteria > Roseomonas)
Projected from a reference pathway through KEGG orthologs, so not all of it need apply to this organism.
Class: Genetic Information Processing > Replication and repair

Nucleotide excision repair (NER) is a mechanism to recognize and repair bulky DNA damage caused by compounds, environmental carcinogens, and exposure to UV-light. In humans hereditary defects in the NER pathway are linked to at least three diseases: xeroderma pigmentosum (XP), Cockayne syndrome (CS), and trichothiodystrophy (TTD). The repair of damaged DNA involves at least 30 polypeptides within two different sub-pathways of NER known as transcription-coupled repair (TCR-NER) and global genome repair (GGR-NER). TCR refers to the expedited repair of lesions located in the actively transcribed strand of genes by RNA polymerase II (RNAP II). In GGR-NER the first step of damage recognition involves XPC-hHR23B complex together with XPE complex (in prokaryotes, uvrAB complex). The following steps of GGR-NER and TCR-NER are similar.

Genes
* mfd (CTJ15_08890): transcription-repair coupling factor [K03723; EC 5.6.2.4]
* CTJ15_08775: excinuclease ABC subunit A [K03701]
* CTJ15_22305: excinuclease ABC subunit B [K03702]
* CTJ15_22280: excinuclease ABC subunit UvrC [K03703]
* CTJ15_02130: DNA helicase UvrD [K03657; EC 5.6.2.4]
* CTJ15_22940: DNA helicase II [K03657; EC 5.6.2.4]
* CTJ15_04480: DNA helicase UvrD [K03657; EC 5.6.2.4]
* CTJ15_17295: DNA polymerase I [K02335; EC 2.7.7.7]
* CTJ15_22995: NAD-dependent DNA ligase LigA [K01972; EC 6.5.1.2]
